One subsystem of AGORA2 Lachnospiraceae nov ERR1022380, a genome-scale metabolic model of Lachnospiraceae nov ERR1022380, version 2.01: 3 reactions and 8 genes.
Reactions are grouped by the subsystem they have in other AGORA2 strains.

1. prephenate dehydrogenase, EC 1.3.1.12
   NAD+ + Prephenate → 3-(4-hydroxyphenyl)pyruvate + CO2 + NADH  (cytoplasm)
   Genes: ERR1022380.contigs.RAST.CDS.2451

2. Tyrosine Transaminase, EC 2.6.1.1, 2.6.1.5, 2.6.1.57, 2.6.1.9
   2-Oxoglutarate + L-tyrosine ⇌ 3-(4-hydroxyphenyl)pyruvate + L-glutamate  (cytoplasm)
   Genes: ERR1022380.contigs.RAST.CDS.3102 or ERR1022380.contigs.RAST.CDS.4263 or ERR1022380.contigs.RAST.CDS.187 or ERR1022380.contigs.RAST.CDS.1090 or ERR1022380.contigs.RAST.CDS.1149 or ERR1022380.contigs.RAST.CDS.1761 or ERR1022380.contigs.RAST.CDS.2707 or ERR1022380.contigs.RAST.CDS.1761

3. PrephenateNADP+ oxidoreductase(decarboxylating), EC 1.3.1.13
   NADP+ + Prephenate → 3-(4-hydroxyphenyl)pyruvate + CO2 + NADPH  (cytoplasm)
   Genes: ERR1022380.contigs.RAST.CDS.2451

Genes: ERR1022380.contigs.RAST.CDS.2451, ERR1022380.contigs.RAST.CDS.3102, ERR1022380.contigs.RAST.CDS.4263, ERR1022380.contigs.RAST.CDS.187, ERR1022380.contigs.RAST.CDS.1090, ERR1022380.contigs.RAST.CDS.1149, ERR1022380.contigs.RAST.CDS.1761, ERR1022380.contigs.RAST.CDS.2707

Subsystem: Tyrosine metabolism